Serine biosynthesis in Fructilactobacillus sanfranciscensis LS451

Genome GCF_009496975.1 (Bacilli); 1 of 4 orthologous groups present.

- GlyA, Glycine/serine hydroxymethyltransferase (COG0112; EC 2.1.2.1): LS451_RS04875 (WP_056957497.1, 413 aa), LS451_RS06040 (WP_056958295.1, 410 aa)
Not found in this genome: SerA (COG0111), SerC (COG1932), SerB (COG0560)
